A KEGG organism pathway
Organism: Tenacibaculum todarodis (Prokaryotes > Bacteria > Bacteroidota > Tenacibaculum)
Projected from a reference pathway through KEGG orthologs, so not all of it need apply to this organism.
Only part of this genome's gene assignments is listed here.

[Reaction sequence 1]
1) Pyruvate + Thiamin diphosphate => 2-(alpha-Hydroxyethyl)thiamine diphosphate. Pyruvate + Thiamin diphosphate <=> 2-(alpha-Hydroxyethyl)thiamine diphosphate + CO2 (R00014, EC 1.2.4.1). Catalysed by pyruvate dehydrogenase E1 component subunit alpha: LPB136_06255; pyruvate dehydrogenase E1 component subunit beta: LPB136_12960.
2) 2-(alpha-Hydroxyethyl)thiamine diphosphate + Enzyme N6-(lipoyl)lysine <=> [Dihydrolipoyllysine-residue acetyltransferase] S-acetyldihydrolipoyllysine + Thiamin diphosphate (R03270, EC 1.2.4.1). Catalysed by pyruvate dehydrogenase E1 component subunit alpha: LPB136_06255; pyruvate dehydrogenase E1 component subunit beta: LPB136_12960.
3) [Dihydrolipoyllysine-residue acetyltransferase] S-acetyldihydrolipoyllysine <=> Acetyl-CoA + Enzyme N6-(dihydrolipoyl)lysine. Acetyl-CoA + Enzyme N6-(dihydrolipoyl)lysine <=> CoA + [Dihydrolipoyllysine-residue acetyltransferase] S-acetyldihydrolipoyllysine (R02569, EC 2.3.1.12). Catalysed by pyruvate dehydrogenase E2 component (dihydrolipoyllysine-residue acetyltransferase): LPB136_06260.
- Alternative to steps 1-3: Pyruvate => Acetyl-CoA. Pyruvate + CoA + NAD+ <=> Acetyl-CoA + CO2 + NADH + H+ (R00209, EC 1.2.1.104). Catalysed by pyruvate dehydrogenase E1 component subunit alpha: LPB136_06255; pyruvate dehydrogenase E1 component subunit beta: LPB136_12960; dihydrolipoyl dehydrogenase: LPB136_05270, LPB136_08400; pyruvate dehydrogenase E2 component (dihydrolipoyllysine-residue acetyltransferase): LPB136_06260.
4) Enzyme N6-(dihydrolipoyl)lysine <=> Enzyme N6-(lipoyl)lysine. Enzyme N6-(dihydrolipoyl)lysine + NAD+ <=> Enzyme N6-(lipoyl)lysine + NADH + H+ (R07618, EC 1.8.1.4). Catalysed by dihydrolipoyl dehydrogenase: LPB136_05270, LPB136_08400.

[Reaction sequence 2]
1) Phosphoenolpyruvate + CO2 => Oxaloacetate. Orthophosphate + Oxaloacetate <=> H2O + Phosphoenolpyruvate + CO2 (R00345, EC 4.1.1.31). Catalysed by phosphoenolpyruvate carboxylase: LPB136_11415.
2) Oxaloacetate <=> (S)-Malate. (S)-Malate + NAD+ <=> Oxaloacetate + NADH + H+ (R00342, EC 1.1.1.37). Catalysed by malate dehydrogenase: LPB136_07150.

[Further reactions]
- (S)-Malate <=> Pyruvate + CO2. (S)-Malate + NADP+ <=> Pyruvate + CO2 + NADPH + H+ (R00216, EC 1.1.1.40). Catalysed by malate dehydrogenase (oxaloacetate-decarboxylating)(NADP+): LPB136_09405.
- Phosphoenolpyruvate => Pyruvate. ATP + Pyruvate <=> ADP + Phosphoenolpyruvate (R00200, EC 2.7.1.40). Catalysed by pyruvate kinase: LPB136_12145.
- Acetate <=> Acetyl adenylate. ATP + Acetate <=> Diphosphate + Acetyl adenylate (R00316, EC 6.2.1.1). Catalysed by acetyl-CoA synthetase: LPB136_08870.
- Acetyl adenylate <=> Acetyl-CoA. Acetyl adenylate + CoA <=> AMP + Acetyl-CoA (R00236, EC 6.2.1.1). Catalysed by acetyl-CoA synthetase: LPB136_08870.
- Acetyl-CoA => Acetoacetyl-CoA. 2 Acetyl-CoA <=> CoA + Acetoacetyl-CoA (R00238, EC 2.3.1.9). Catalysed by acetyl-CoA C-acetyltransferase: LPB136_01365.
- Acetyl-CoA => (S)-Malate. (S)-Malate + CoA <=> Acetyl-CoA + H2O + Glyoxylate (R00472, EC 2.3.3.9). Catalysed by malate synthase: LPB136_05900.
- Pyruvate => Oxaloacetate. ATP + Pyruvate + HCO3- <=> ADP + Orthophosphate + Oxaloacetate (R00344, EC 6.4.1.1). Catalysed by pyruvate carboxylase: LPB136_07135.
- Acetyl-CoA => Malonyl-CoA. ATP + Acetyl-CoA + HCO3- <=> ADP + Orthophosphate + Malonyl-CoA (R00742, EC 6.4.1.2). Catalysed by acetyl-CoA carboxylase, biotin carboxylase subunit: LPB136_12400; acetyl-CoA carboxylase carboxyl transferase subunit alpha: LPB136_01120; acetyl-CoA carboxylase carboxyl transferase subunit beta: LPB136_13015.
- Oxaloacetate <=> Phosphoenolpyruvate. ATP + Oxaloacetate <=> ADP + Phosphoenolpyruvate + CO2 (R00341, EC 4.1.1.49). Catalysed by phosphoenolpyruvate carboxykinase (ATP): LPB136_07960.
- Phosphoenolpyruvate => Pyruvate. Nucleoside triphosphate + Pyruvate <=> NDP + Phosphoenolpyruvate (R02320, EC 2.7.1.40). Catalysed by pyruvate kinase: LPB136_12145.
- (S)-Malate <=> Fumarate. (S)-Malate <=> Fumarate + H2O (R01082, EC 4.2.1.2). Catalysed by fumarate hydratase, class II: LPB136_01665.
- (S)-Malate <=> Oxaloacetate. (S)-Malate + FAD <=> Oxaloacetate + FADH2 (R01257, EC 1.1.5.4). Catalysed by malate dehydrogenase (quinone): LPB136_03955.
- Acetaldehyde <=> Acetate. Acetaldehyde + NAD+ + H2O <=> Acetate + NADH + H+ (R00710, EC 1.2.1.3). Catalysed by aldehyde dehydrogenase (NAD+): LPB136_07800.
- (R)-S-Lactoylglutathione => (R)-Lactate. (R)-S-Lactoylglutathione + H2O <=> Glutathione + (R)-Lactate (R01736, EC 3.1.2.6). Catalysed by hydroxyacylglutathione hydrolase: LPB136_12795.

This pathway is Pyruvate metabolism - Tenacibaculum todarodis.
KEGG pathway ten00620
Class: Metabolism > Carbohydrate metabolism

[Modules complete in this genome]
- CAM (Crassulacean acid metabolism), dark (M00168)
- Pyruvate oxidation, pyruvate => acetyl-CoA (M00307)
